Type VI secretion system in Vitreoscilla filiformis ATCC 15551

Genome GCF_002222655.1 (Betaproteobacteria); 1 of 25 orthologous groups present.

- TagO, Type VI secretion system-associated protein TagO/VasI/EvfG (COG6040): VITFI_RS01220 (WP_089415445.1, 210 aa)
Not found in this genome: TssA (COG3515), TssB (COG3516), TssC (COG3517), TssD (COG3157), TssE (COG3518), TssF (COG3519), TssG (COG3520), TssI (COG3501), TssJ (COG3521), TssK (COG3522), TssL (COG3455), TssM (COG3523), TssN (COG6047), TssO (COG6048), Fha1 (COG3456), PAAR (COG4104), TagF (COG3913), TagJ (COG4455), Tai4 (COG6045), Tsi6 (COG6042), Tsi6 (COG6043), TsiV (COG6046), Tae4 (COG6044), VasL (COG6041)
